S-adenosyl-L-methionine biosynthesis in Flavobacterium columnare ATCC 49512

Class: Amino-acid biosynthesis. Proteins placed by automatic annotation (unreviewed entries).

Sub-pathway: S-adenosyl-L-methionine from L-methionine
Step 1 of 1: methionine adenosyltransferase (EC 2.5.1.6). Genes: metK (FCOL_04055, G8X6R0)
  L-methionine + ATP + H2O = S-adenosyl-L-methionine + phosphate + diphosphate [RHEA:21080]
